Organism: Oceanobacillus iheyensis HTE831, genome GCF_000011245.1 (Bacilli); 11 of 11 orthologous groups of one pathway present.

- MurA, UDP-N-acetylglucosamine enolpyruvyl transferase (COG0766; EC 2.5.1.7): OB_RS15170 (WP_011067369.1, 443 aa), OB_RS15320 (WP_011067399.1, 428 aa)
- MurB, UDP-N-acetylmuramate dehydrogenase (COG0812; 1.3.1.98): OB_RS03005 (WP_011064959.1, 307 aa)
- MurC, UDP-N-acetylmuramate-alanine ligase (COG0773; EC 6.3.2.8): OB_RS11465 (WP_011066625.1, 438 aa)
- MurD, UDP-N-acetylmuramoylalanine-D-glutamate ligase (COG0771; EC 6.3.2.9): OB_RS07625 (WP_011065870.1, 449 aa)
- MurE, UDP-N-acetylmuramyl tripeptide synthase (COG0769; EC 6.3.2.13): OB_RS07610 (WP_011065867.1, 493 aa), OB_RS10295 (WP_011066394.1, 492 aa)
- MurF, UDP-N-acetylmuramyl pentapeptide synthase (COG0770; EC 6.3.2.10): OB_RS07615 (WP_011065868.1, 455 aa)
- Rfe, UDP-N-acetylmuramyl pentapeptide phosphotransferase/UDP-N-acetylglucosamine-1-phosphate transferase (COG0472; EC 2.7.8.13): OB_RS07620 (WP_011065869.1, 326 aa), OB_RS14855 (WP_011067307.1, 359 aa), OB_RS14980 (WP_011067331.1, 363 aa)
- MurG, UDP-N-acetylglucosamine:LPS N-acetylglucosamine transferase (COG0707; EC 2.4.1.227): OB_RS05800 (WP_011065494.1, 357 aa)
- MurI, Glutamate racemase (COG0796; EC 5.1.1.3): OB_RS10855 (WP_011066503.1, 274 aa)
- DdlA, D-alanine-D-alanine ligase (COG1181; EC 6.3.2.4): OB_RS06840 (WP_011065710.1, 366 aa), OB_RS14885 (WP_011067312.1, 481 aa), OB_RS14890 (WP_011067313.1, 554 aa), OB_RS14900 (WP_011067315.1, 550 aa), OB_RS14905 (WP_011067316.1, 539 aa)
- Alr, Alanine racemase (COG0787; EC 5.1.1.1): OB_RS16055 (WP_011067546.1, 376 aa), OB_RS16440 (WP_011067622.1, 392 aa)

Pathway or system: Mureine biosynthesis.
